# Coenzyme metabolism > NAD/NADP biosynthesis > NAD kinase

Organism: Musa acuminata
Source: MapMan bin assignment (PLAZA 5.0)

Genes assigned to this bin (3):
- Ma02_g22590
- Ma06_g22890
- Ma03_g08490

Identifier: 7.9.5
Parent bin: Coenzyme metabolism > NAD/NADP biosynthesis
